NAD(+) biosynthesis in Liquorilactobacillus mali KCTC 3596 = DSM 20444

Class: Cofactor biosynthesis. Proteins placed by automatic annotation (unreviewed entries).

Sub-pathway: nicotinate D-ribonucleotide from nicotinate
Step 1 of 1: nicotinate phosphoribosyltransferase (EC 6.3.4.21). Genes: FD00_GL000937 (J0USY8), FD00_GL001784 (A0A0R2DY59)
  5-phospho-alpha-D-ribose 1-diphosphate + nicotinate + ATP + H2O = nicotinate beta-D-ribonucleotide + ADP + phosphate + diphosphate [RHEA:36163]

Sub-pathway: deamido-NAD(+) from nicotinate D-ribonucleotide
Step 1 of 1: nicotinate-nucleotide adenylyltransferase (EC 2.7.7.18). Genes: nadD (FD00_GL002465, A0A0R2EE97)
  nicotinate beta-D-ribonucleotide + ATP + H(+) = deamido-NAD(+) + diphosphate [RHEA:22860]

Sub-pathway: NAD(+) from deamido-NAD(+) (ammonia route)
Step 1 of 1: NAD(+) synthase (EC 6.3.1.5). Genes: nadE (FD00_GL001785, J0UUA8)
  deamido-NAD(+) + NH4(+) + ATP = AMP + diphosphate + NAD(+) + H(+) [RHEA:21188]
